# Other types of O-glycan biosynthesis - Microbacterium lemovicicum
KEGG pathway mlv00514
Organism: Microbacterium lemovicicum (Prokaryotes > Bacteria > Actinomycetota > Microbacterium)
Derived from the reference map by orthology, which does not show that the pathway is active here.
Class: Metabolism > Glycan biosynthesis and metabolism

[Reactions]
- Dolichyl phosphate D-mannose + [Protein]-L-serine <=> Dolichyl phosphate + G13027 (R07620, EC 2.4.1.109). Catalysed by dolichyl-phosphate-mannose-protein mannosyltransferase: pmt (CVS47_02005).
